# Cellular respiration > oxidative phosphorylation > NADH dehydrogenase complex > module Q (electron output)

Organism: Allium sativum
Source: MapMan bin assignment (PLAZA 5.0)

Cellular respiration > oxidative phosphorylation > NADH dehydrogenase complex > module Q (electron output) > component NQO5 (6):
- Asa0G03290
- Asa0G05420
- Asa1G01328
- Asa2G01336
- Asa2G04212
- Asa8G00980

Cellular respiration > oxidative phosphorylation > NADH dehydrogenase complex > module Q (electron output) > component NQO9/TYKY (1):
Asa3G04049

Identifier: 2.4.1.2
Parent bin: Cellular respiration > oxidative phosphorylation > NADH dehydrogenase complex
Child terms with annotated genes: Cellular respiration > oxidative phosphorylation > NADH dehydrogenase complex > module Q (electron output) > component NQO5 (6); Cellular respiration > oxidative phosphorylation > NADH dehydrogenase complex > module Q (electron output) > component NQO9/TYKY (1)
